A KEGG organism pathway
Organism: Arcanobacterium pinnipediorum (Prokaryotes > Bacteria > Actinomycetota > Arcanobacterium)
Genes are placed on KEGG's reference pathway by orthology. The organism may not use every step.

Interactions and regulation (reference wiring, genes placed by orthology)
Key: -> activation, -| inhibition, => induced expression, =| repressed expression, --- binding, -+- dissociation, ..> indirect effect, -/- lost interaction, ... state change.
NG665_00405 [luxS] is linked to R-THMF (relation type not given)

Genes
NG665_00405: S-ribosylhomocysteine lyase [K07173; EC 4.4.1.21]
NG665_03805: 3-deoxy-7-phosphoheptulonate synthase [K01626; EC 2.5.1.54]
NG665_02720: AMP-dependent synthetase/ligase [K01897; EC 6.2.1.3]
NG665_03310: AMP-binding protein [K01897; EC 6.2.1.3]
NG665_08085: Crp/Fnr family transcriptional regulator [K10914]
NG665_00135: peptide ABC transporter substrate-binding protein [K02035]
NG665_00140: ABC transporter permease [K02033]
NG665_04870: ABC transporter permease [K02033]
NG665_00145: ABC transporter permease [K02034]
NG665_04865: dipeptide/oligopeptide/nickel ABC transporter permease/ATP-binding protein [K02031]
NG665_00150: ABC transporter ATP-binding protein [K02031]
NG665_04860: ATP-binding cassette domain-containing protein [K02032]
yidC (NG665_08625): membrane protein insertase YidC [K03217]
secE (NG665_06870): preprotein translocase subunit SecE [K03073]
secG (NG665_04425): preprotein translocase subunit SecG [K03075]
secY (NG665_06695): preprotein translocase subunit SecY [K03076]
secA (NG665_01325): preprotein translocase subunit SecA [K03070; EC 7.4.2.8]
ftsY (NG665_02785): signal recognition particle-docking protein FtsY [K03110]
ffh (NG665_02790): signal recognition particle protein [K03106; EC 3.6.5.4]

The pathway described above: Quorum sensing - Arcanobacterium pinnipediorum
KEGG pathway apii02024
Class: Cellular Processes > Cellular community - prokaryotes

Quorum sensing (QS) is a regulatory system that allows bacteria to share information about cell density and adjust gene expression accordingly. All QS bacteria produce and release chemical signal molecules called autoinducers (AIs) that increase in concentration as a function of cell density. The most commonly studied AIs belong to one of the following three categories: acylated homoserine lactones, also referred to as AI-1, used by Gram-negative bacteria; peptide signals, used by Gram-positive bacteria; and AI-2, used by both Gram-negative and Gram-positive bacteria. QS can be divided into at least 4 steps: production of AIs by the bacterial cell; release of AIs, either actively or passively, into the surrounding environment; recognition of AIs by specific receptors; and leading to changes in gene regulation once they exceed a threshold concentration. The processes controlled by QS include virulence, competence, conjugation, antibiotic production, motility, sporulation, and biofilm formation.
